S-adenosyl-L-methionine biosynthesis in Sedimenticola thiotaurini

Class: Amino-acid biosynthesis. Proteins placed by automatic annotation (unreviewed entries).

Sub-pathway: S-adenosyl-L-methionine from L-methionine
Step 1 of 1: methionine adenosyltransferase (EC 2.5.1.6). Genes: metK (AAY24_09615, A0A0F7JZ74)
  L-methionine + ATP + H2O = S-adenosyl-L-methionine + phosphate + diphosphate [RHEA:21080]
